A KEGG organism pathway
Organism: Levilactobacillus acidifarinae DSM 19394
Derived from the reference map by orthology, which does not show that the pathway is active here.
Only part of this genome's gene assignments is listed here.

Reactions:
  5-Fluorouridine => 5-Fluorouridine monophosphate. 5-Fluorouridine + ATP <=> 5-Fluorouridine monophosphate + ADP (R08232, EC 2.7.1.48). Catalysed by uridine kinase: udk (JCM15949_16200).
  6-Methylmercaptopurine => 6-Methylthiopurine 5'-monophosphate ribonucleotide. 6-Methylmercaptopurine + 5-Phospho-alpha-D-ribose 1-diphosphate <=> 6-Methylthiopurine 5'-monophosphate ribonucleotide + Diphosphate (R08238, EC 2.4.2.8). Catalysed by hypoxanthine phosphoribosyltransferase: hpt (JCM15949_06060).
  Mercaptopurine (INN) => 6-Thioinosine-5'-monophosphate. 6-Mercaptopurine + 5-Phospho-alpha-D-ribose 1-diphosphate <=> 6-Thioinosine-5'-monophosphate + Diphosphate (R08237, EC 2.4.2.8). Catalysed by hypoxanthine phosphoribosyltransferase: hpt.
  6-Thioxanthine 5'-monophosphate => 6-Thioguanosine monophosphate. 6-Thioxanthine 5'-monophosphate + ATP + L-Glutamine + H2O <=> 6-Thioguanosine monophosphate + AMP + Diphosphate + L-Glutamate (R08244, EC 6.3.5.2). Catalysed by GMP synthase (glutamine-hydrolysing): guaA (JCM15949_19740).
  Tioguanine (INN) => 6-Thioguanosine monophosphate. Thioguanine + 5-Phospho-alpha-D-ribose 1-diphosphate <=> 6-Thioguanosine monophosphate + Diphosphate (R08245, EC 2.4.2.8). Catalysed by hypoxanthine phosphoribosyltransferase: hpt.

Name of this pathway: Drug metabolism - other enzymes - Levilactobacillus acidifarinae DSM 19394
KEGG pathway lacd00983
Class: Metabolism > Xenobiotics biodegradation and metabolism
